One subsystem of EMBL GEMs Kaistia granuli DSM 23481 Ko04, a genome-scale metabolic model of Kaistia granuli DSM 23481 Ko04: 19 reactions and 25 genes.
The model file names no subsystems; reactions are grouped by the subsystem or pathway that their identifiers have in BiGG, VMH, KEGG or MetaCyc, so a group may be only a fragment of its pathway.

1. 3-deoxy-D-arabino-heptulosonate 7-phosphate synthetase, EC 2.5.1.54
   D-Erythrose 4-phosphate + H2O + Phosphoenolpyruvate -> 2-Dehydro-3-deoxy-D-arabino-heptonate 7-phosphate + Phosphate  (cytosol)
   Genes: WP_018184388.1 or WP_018184987.1

2. 3-dehydroquinate synthase, EC 4.2.3.4
   2-Dehydro-3-deoxy-D-arabino-heptonate 7-phosphate -> 3-Dehydroquinate + Phosphate  (cytosol)
   Genes: WP_018183431.1

3. 3-dehydroquinate dehydratase, irreversible, EC 4.2.1.10
   3-Dehydroquinate -> 3-Dehydroshikimate + H2O  (cytosol)
   Genes: WP_018184415.1 or WP_040878237.1

4. Shikimate dehydrogenase, EC 1.1.1.282
   3-Dehydroshikimate + H+ + Nicotinamide adenine dinucleotide phosphate - reduced <-> Nicotinamide adenine dinucleotide phosphate + Shikimate  (cytosol)
   Genes: WP_018182207.1

5. Shikimate kinase, EC 2.7.1.71
   ATP + Shikimate -> ADP + H+ + Shikimate 5-phosphate  (cytosol)
   Genes: WP_018183432.1

6. 3-phosphoshikimate 1-carboxyvinyltransferase, EC 2.5.1.19
   Phosphoenolpyruvate + Shikimate 5-phosphate <-> 5-O-(1-Carboxyvinyl)-3-phosphoshikimate + Phosphate  (cytosol)
   Genes: WP_026304241.1 or WP_040878438.1

7. Chorismate synthase, EC 4.2.3.5
   5-O-(1-Carboxyvinyl)-3-phosphoshikimate -> Chorismate + Phosphate  (cytosol)
   Genes: WP_018182628.1

8. Anthranilate synthase, EC 4.1.3.27
   Chorismate + L-Glutamine -> Anthranilate + L-Glutamate + H+ + Pyruvate  (cytosol)
   Genes: WP_018184542.1 and WP_018184543.1

9. Anthranilate phosphoribosyltransferase, EC 2.4.2.18
   Anthranilate + 5-Phospho-alpha-D-ribose 1-diphosphate -> Diphosphate + N-(5-Phospho-D-ribosyl)anthranilate  (cytosol)
   Genes: WP_018184541.1

10. Phosphoribosylanthranilate isomerase (irreversible), EC 5.3.1.24
   N-(5-Phospho-D-ribosyl)anthranilate -> 1-(2-Carboxyphenylamino)-1-deoxy-D-ribulose 5-phosphate  (cytosol)
   Genes: WP_018182301.1

11. Indole-3-glycerol-phosphate synthase, EC 4.1.1.48
   1-(2-Carboxyphenylamino)-1-deoxy-D-ribulose 5-phosphate + H+ -> C'-(3-Indolyl)-glycerol 3-phosphate + CO2 + H2O  (cytosol)
   Genes: WP_018184540.1

12. Tryptophan synthase (indoleglycerol phosphate), EC 4.2.1.20
   C'-(3-Indolyl)-glycerol 3-phosphate + L-Serine -> Glyceraldehyde 3-phosphate + H2O + L-Tryptophan  (cytosol)
   Genes: WP_018182298.1 and WP_018182300.1

13. Tryptophan synthase (indoleglycerol phosphate), EC 4.2.1.20
   C'-(3-Indolyl)-glycerol 3-phosphate -> Glyceraldehyde 3-phosphate + Indole  (cytosol)
   Genes: WP_018182298.1

14. Tryptophan synthase (indole), EC 4.2.1.20
   Indole + L-Serine -> H2O + L-Tryptophan  (cytosol)
   Genes: WP_018182300.1

15. Phenylalanine transaminase, EC 2.6.1.9
   2-Oxoglutarate + L-Phenylalanine <-> L-Glutamate + Phenylpyruvate  (cytosol)
   Genes: WP_018181469.1 or WP_018182017.1 or WP_018183318.1 or WP_018183647.1 or WP_018183711.1 or WP_018184061.1

16. Tyrosine transaminase, EC 2.6.1.1, 2.6.1.5, 2.6.1.57
   2-Oxoglutarate + L-Tyrosine <-> 3-(4-Hydroxyphenyl)pyruvate + L-Glutamate  (cytosol)
   Genes: WP_018181469.1 or WP_018182017.1 or WP_018183318.1 or WP_018183647.1 or WP_018184061.1

17. Chorismate mutase, EC 5.4.99.5
   Chorismate -> Prephenate  (cytosol)

18. Prephenate dehydrogenase, EC 1.3.1.12
   Nicotinamide adenine dinucleotide + Prephenate -> 3-(4-Hydroxyphenyl)pyruvate + CO2 + Nicotinamide adenine dinucleotide - reduced  (cytosol)
   Genes: WP_018183319.1 or WP_040878438.1

19. Prephenate dehydratase, EC 4.2.1.91
   H+ + Prephenate -> CO2 + H2O + Phenylpyruvate  (cytosol)
   Genes: WP_018184804.1

Subsystem: Tyrosine, Tryptophan, and Phenylalanine Metabolism